MapMan bin: Lipid metabolism > sphingolipid biosynthesis > sphingobase hydroxylase (SBH)
Species: Triticum aestivum
Database: MapMan bin assignment (PLAZA 5.0)
Identifier: 5.4.4
Parent bin: Lipid metabolism > sphingolipid biosynthesis

Genes assigned to this bin (28):
- LOC123082207 (sphinganine C4-monooxygenase 1)
- LOC123082952 (sphinganine C4-monooxygenase 1-like)
- TraesCS4A03G0231300
- TraesCS6A03G0218000
- TraesCS4D03G0188300
- TraesCS7D03G0177700
- TraesCS4A03G0944800
- LOC123138944 (sphinganine C4-monooxygenase 1-like)
- TraesCS4D03G0477200
- LOC123152471 (sphinganine C4-monooxygenase 1-like)
- LOC123074596 (sphinganine C4-monooxygenase 1-like)
- LOC123094575 (sphinganine C4-monooxygenase 1-like)
- LOC123169355 (sphinganine C4-monooxygenase 1-like)
- LOC123142876 (sphinganine C4-monooxygenase 1-like)
- LOC123187864 (very-long-chain aldehyde decarbonylase GL1-9)
- LOC123150885 (sphinganine C4-monooxygenase 1)
- LOC123145493 (sphinganine C4-monooxygenase 1)
- LOC123128378 (sphinganine C4-monooxygenase 1)
- TraesCS6B03G0951300
- LOC123160354 (sphinganine C4-monooxygenase 1)
- LOC123065493 (sphinganine C4-monooxygenase 2-like)
- LOC123051999 (very-long-chain aldehyde decarbonylase GL1-9)
- LOC123160900 (sphinganine C4-monooxygenase 1-like)
- TraesCS7A03G0196100
- LOC123164209 (sphinganine C4-monooxygenase 1)
- TraesCS4B03G0538100
- LOC123058421 (sphinganine C4-monooxygenase 2-like)
- LOC123140739 (sphinganine C4-monooxygenase 1)
